A KEGG organism pathway
Organism: Xylanimonas allomyrinae (Prokaryotes > Bacteria > Actinomycetota > Xylanimonas)
The steps and any description are KEGG's general ones. This genome's genes are matched to them by orthology.
Only part of this genome's gene assignments is listed here.

Reaction sequence 1:
(1) alpha-D-Glucose => alpha-D-Glucose 6-phosphate. ATP + alpha-D-Glucose <=> ADP + alpha-D-Glucose 6-phosphate (R01786, EC 2.7.1.2). Catalysed by glucokinase: ET495_00880, ET495_06270. Alternatively: Polyphosphate + alpha-D-Glucose <=> Polyphosphate + alpha-D-Glucose 6-phosphate (R02189, EC 2.7.1.63). Catalysed by polyphosphate glucokinase: ET495_06485, ET495_15945.
(2) alpha-D-Glucose 6-phosphate <=> D-Glucose 1-phosphate. D-Glucose 1-phosphate <=> alpha-D-Glucose 6-phosphate (R00959, EC 5.4.2.2). Catalysed by phosphoglucomutase: ET495_13710.
(3) D-Glucose 1-phosphate <=> UDP-glucose. UTP + D-Glucose 1-phosphate <=> Diphosphate + UDP-glucose (R00289, EC 2.7.7.9). Catalysed by UTP--glucose-1-phosphate uridylyltransferase: ET495_04555, ET495_16670.

Reaction sequence 2:
(1) D-Fructose 6-phosphate <=> D-Mannose 6-phosphate. D-Mannose 6-phosphate <=> D-Fructose 6-phosphate (R00772, EC 5.3.1.8). Catalysed by mannose-6-phosphate isomerase: manA (ET495_08955).
(2) D-Mannose 6-phosphate <=> D-Mannose 1-phosphate (R01818, EC 5.4.2.8). Catalysed by phosphomannomutase: ET495_08950.
(3) D-Mannose 1-phosphate <=> GDP-mannose. GTP + D-Mannose 1-phosphate <=> Diphosphate + GDP-mannose (R00885, EC 2.7.7.13). Catalysed by mannose-1-phosphate guanylyltransferase: ET495_00625, ET495_09050.
(4) GDP-mannose => GDP-4-dehydro-6-deoxy-D-mannose. GDP-mannose <=> GDP-4-dehydro-6-deoxy-D-mannose + H2O (R00888, EC 4.2.1.47). Catalysed by GDPmannose 4,6-dehydratase: ET495_09115, ET495_09120.
(5) GDP-4-dehydro-6-deoxy-D-mannose => GDP-4-amino-4,6-dideoxy-alpha-D-mannose. GDP-4-amino-4,6-dideoxy-alpha-D-mannose + 2-Oxoglutarate <=> GDP-4-dehydro-6-deoxy-D-mannose + L-Glutamate (R10460, EC 2.6.1.102). Catalysed by perosamine synthetase: ET495_09130, ET495_09170.

Reaction sequence 3 (genes listed for only part of it):
(1) D-Fructose 6-phosphate => D-Glucosamine 6-phosphate. L-Glutamine + D-Fructose 6-phosphate <=> L-Glutamate + D-Glucosamine 6-phosphate (R00768, EC 2.6.1.16). Catalysed by glutamine---fructose-6-phosphate transaminase (isomerizing): glmS (ET495_16000).
(2) D-Glucosamine 6-phosphate <=> alpha-D-Glucosamine 1-phosphate. Reaction R02060.
(3) alpha-D-Glucosamine 1-phosphate => N-Acetyl-alpha-D-glucosamine 1-phosphate. Acetyl-CoA + alpha-D-Glucosamine 1-phosphate <=> CoA + N-Acetyl-alpha-D-glucosamine 1-phosphate (R05332, EC 2.3.1.157). Catalysed by bifunctional UDP-N-acetylglucosamine pyrophosphorylase / glucosamine-1-phosphate N-acetyltransferase: glmU (ET495_00025).
(4) N-Acetyl-alpha-D-glucosamine 1-phosphate => UDP-N-acetyl-alpha-D-glucosamine. UTP + N-Acetyl-alpha-D-glucosamine 1-phosphate <=> Diphosphate + UDP-N-acetyl-alpha-D-glucosamine (R00416, EC 2.7.7.23). Catalysed by bifunctional UDP-N-acetylglucosamine pyrophosphorylase / glucosamine-1-phosphate N-acetyltransferase: glmU.
(5) UDP-N-acetyl-alpha-D-glucosamine => UDP-N-acetyl-3-(1-carboxyvinyl)-D-glucosamine. Reaction R00660.
(6) UDP-N-acetyl-3-(1-carboxyvinyl)-D-glucosamine => UDP-N-acetylmuramate. UDP-N-acetylmuramate + NAD+ <=> UDP-N-acetyl-3-(1-carboxyvinyl)-D-glucosamine + NADH + H+ (R03191, EC 1.3.1.98). Catalysed by UDP-N-acetylmuramate dehydrogenase: ET495_15605. Alternatively: UDP-N-acetylmuramate + NADP+ <=> UDP-N-acetyl-3-(1-carboxyvinyl)-D-glucosamine + NADPH + H+ (R03192, EC 1.3.1.98). Catalysed by UDP-N-acetylmuramate dehydrogenase: ET495_15605.

Further reactions:
- UDP-glucose => UDP-glucuronate. UDP-glucose + H2O + 2 NAD+ <=> UDP-glucuronate + 2 NADH + 2 H+ (R00286, EC 1.1.1.22). Catalysed by UDPglucose 6-dehydrogenase: ET495_10450.
- alpha-D-Galactose => alpha-D-Galactose 1-phosphate. ATP + alpha-D-Galactose <=> ADP + alpha-D-Galactose 1-phosphate (R01092, EC 2.7.1.6). Catalysed by galactokinase: galK (ET495_16435), ET495_16675.
- UDP-glucose <=> UDP-alpha-D-galactose (R00291, EC 5.1.3.2). Catalysed by UDP-glucose 4-epimerase: galE (ET495_11315).
- D-Glucosamine 6-phosphate => D-Fructose 6-phosphate. D-Glucosamine 6-phosphate + H2O <=> D-Fructose 6-phosphate + Ammonia (R00765, EC 3.5.99.6). Catalysed by glucosamine-6-phosphate deaminase: nagB (ET495_00885), nagB (ET495_10490).
- UDP-N-acetyl-alpha-D-glucosamine <=> UDP-N-acetyl-D-mannosamine (R00420, EC 5.1.3.14). Catalysed by UDP-N-acetylglucosamine 2-epimerase (non-hydrolysing): ET495_10505.
- N-Acetyl-D-glucosamine 6-phosphate => D-Glucosamine 6-phosphate. N-Acetyl-D-glucosamine 6-phosphate + H2O <=> D-Glucosamine 6-phosphate + Acetate (R02059, EC 3.5.1.25). Catalysed by N-acetylglucosamine-6-phosphate deacetylase: ET495_08420.
- N-Acetyl-D-glucosamine => N-Acetyl-D-glucosamine 6-phosphate. Protein N(pi)-phospho-L-histidine + N-Acetyl-D-glucosamine <=> Protein histidine + N-Acetyl-D-glucosamine 6-phosphate (R05199, EC 2.7.1.193). Catalysed by sugar PTS system EIIA component: ET495_12060; N-acetylglucosamine PTS system EIICBA or EIICB component: ET495_10475.
- Chitobiose => N-Acetyl-D-glucosamine. Chitobiose + H2O <=> 2 N-Acetyl-D-glucosamine (R00022, EC 3.2.1.52). Catalysed by hexosaminidase: ET495_01430, ET495_17115.
- Chitobiose => N-Acetyl-D-glucosamine + N-Acetyl-alpha-D-glucosamine 1-phosphate. Chitobiose + Orthophosphate <=> N-Acetyl-D-glucosamine + N-Acetyl-alpha-D-glucosamine 1-phosphate (R09942, EC 2.4.1.280). Catalysed by N,N'-diacetylchitobiose phosphorylase: ET495_00905.
- N-Acetylmuramate => N-Acetylmuramic acid 6-phosphate. N-Acetylmuramate + Protein N(pi)-phospho-L-histidine <=> N-Acetylmuramic acid 6-phosphate + Protein histidine (R08559, EC 2.7.1.192). Catalysed by sugar PTS system EIIA component: ET495_12060.
- alpha-D-Glucose 6-phosphate <=> beta-D-Fructose 6-phosphate (R02740, EC 5.3.1.9). Catalysed by glucose-6-phosphate isomerase: ET495_13875.
- alpha-D-Glucose 6-phosphate <=> D-Fructose 6-phosphate (R13199, EC 5.3.1.9). Catalysed by glucose-6-phosphate isomerase: ET495_13875.
- D-Glucose 1-phosphate <=> ADP-glucose. ATP + D-Glucose 1-phosphate <=> Diphosphate + ADP-glucose (R00948, EC 2.7.7.27). Catalysed by glucose-1-phosphate adenylyltransferase: glgC (ET495_03210).
- D-Glucose 1-phosphate => dTDP-glucose. dTTP + D-Glucose 1-phosphate <=> Diphosphate + dTDP-glucose (R02328, EC 2.7.7.24). Catalysed by glucose-1-phosphate thymidylyltransferase: rfbA (ET495_09035).
- 1,4-beta-D-Xylan => D-Xylose. D-Xylose + 1,4-beta-D-Xylan <=> 1,4-beta-D-Xylan + H2O (R01433, EC 3.2.1.37). Catalysed by xylan 1,4-beta-xylosidase: ET495_14870.
- Arabinan => L-Arabinose. Arabinan + H2O <=> Arabinan + L-Arabinose (R01762, EC 3.2.1.55). Catalysed by alpha-L-arabinofuranosidase: ET495_14435.
- D-Fructose => D-Fructose 6-phosphate. ATP + D-Fructose <=> ADP + D-Fructose 6-phosphate (R00760, EC 2.7.1.4). Catalysed by fructokinase: ET495_05385.
- D-Glucose => alpha-D-Glucose 6-phosphate. Protein N(pi)-phospho-L-histidine + D-Glucose <=> Protein histidine + alpha-D-Glucose 6-phosphate (R02738, EC 2.7.1.199). Catalysed by sugar PTS system EIIA component: ET495_12060.

The pathway described above: Amino sugar and nucleotide sugar metabolism - Xylanimonas allomyrinae
KEGG pathway xyl00520
Class: Metabolism > Glycan biosynthesis and metabolism

Modules complete in this genome:
- UDP-Glc biosynthesis, Glc => UDP-Glc (M00549)
- GDP-D-Rha4N biosynthesis, Fru-6P => GDP-D-Rha4N (M01006)
- GDP-Man biosynthesis, Fru-6P => GDP-Man (M01000)
